One subsystem of 1851429.3 (emmamglass/ProbioticsAndWomensHealth), a genome-scale metabolic model of Christensenella intestinihominis: 9 reactions and 13 genes.
The model file names no subsystems; reactions are grouped by the subsystem or pathway that their identifiers have in BiGG, VMH, KEGG or MetaCyc, so a group may be only a fragment of its pathway.
The model names genes by KEGG entries, such as cmiu:B1H56_02515. These are probably homologs, not this organism's own genes.

1. D-Glyceraldehyde:Nad+ Oxidoreductase, EC 1.2.1.3
   D-Glyceraldehyde + H2O + NAD -> NADH + 2 H+ + Glycerate  (cytosol)
   Genes: cmiu:B1H56_02515 or cmiu:B1H56_02180

2. Digalactosyl-diacylglycerol galactohydrolase, EC 3.2.1.22
   2,3-Di-O-acyl-1-O-(6-O-alpha-D-galactosyl-beta-D-galactosyl)-D- glycerol + H2O <-> MGDG + alpha-D-Galactose  (cytosol)
   Genes: cmiu:B1H56_13175 or cmiu:B1H56_14130

3. Monoacylglycerol Acylhydrolase, EC 3.1.1.23, 3.1.1.79
   Glyceride + H2O <-> Carboxylic acid + H+ + Glycerol  (cytosol)
   Genes: spun:BFF78_06110

4. Glycerol:Nad+ 2-Oxidoreductase, EC 1.1.1.6
   Glycerol + NAD <-> Glycerone + NADH + H+  (cytosol)
   Genes: cmiu:B1H56_09990

5. ATP:glycerol 3-phosphotransferase, EC 2.7.1.30
   ATP + Glycerol <-> Glycerol-3-phosphate + ADP + H+  (cytosol)
   Genes: cow:Calow_0322 or cmiu:B1H56_08130

6. UDPglucose:1,2-diacylglycerol 3-D-glucosyltransferase, EC 2.4.1.157, 2.4.1.336
   1,2-Diacyl-sn-glycerol + UDP-glucose <-> Glcbeta1->3acyl2Gro + UDP  (cytosol)
   Genes: bla:BLA_0468 or cmiu:B1H56_06375 or pcat:Pcatena_07100

7. Diglucosyl diacylglycerol synthase, EC 2.4.1.-, 2.4.1.315
   UDP-glucose + Glcbeta1->3acyl2Gro <-> Diglucosyl-diacylglycerol + UDP  (cytosol)
   Genes: cmiu:B1H56_06375

8. Phosphatidylglycerol:Membrane-Derived-Oligosaccharide-D-Glucose Glycerophosphotransferase, EC 2.7.8.20
   Diglucosyl-diacylglycerol + Phosphatidylglycerol <-> Glycerophosphoglycoglycerolipid + 1,2-Diacyl-sn-glycerol  (cytosol)
   Genes: orn:DV701_17895

9. ATP:1,2-diacylglycerol 3-phosphotransferase, EC 2.7.1.107
   ATP + 1,2-Diacyl-sn-glycerol <-> 1,2-diacyl-sn-glycerol 3-phosphate + ADP + H+  (cytosol)
   Genes: cmiu:B1H56_02830

Subsystem: Glycerolipid metabolism